A KEGG organism pathway
Organism: Pseudomonas parafulva (Prokaryotes > Bacteria > other Gammaproteobacteria > Pseudomonas)
Projected from a reference pathway through KEGG orthologs, so not all of it need apply to this organism.

Genes:
- NJ69_18065: RNA pyrophosphohydrolase [K08311; EC 3.6.1.-]
- NJ69_03705: ribonuclease E [K08300; EC 3.1.26.12]
- NJ69_13795: ATP-dependent RNA helicase RhlB [K03732; EC 5.6.2.7]
- eno (NJ69_12770): enolase [K01689; EC 4.2.1.11]
- NJ69_00340: polynucleotide phosphorylase/polyadenylase [K00962; EC 2.7.7.8]
- NJ69_20945: DEAD/DEAH box helicase [K11927; EC 5.6.2.7]
- NJ69_15250: DEAD/DEAH box helicase [K11927; EC 5.6.2.7]
- NJ69_21460: exoribonuclease R [K12573; EC 3.1.13.1]
- NJ69_03555: RNA helicase [K05592; EC 5.6.2.7]
- NJ69_03490: ATP-dependent DNA helicase RecQ [K03654; EC 5.6.2.4]
- rho (NJ69_18220): transcription termination factor Rho [K03628]
- dnaK (NJ69_00230): molecular chaperone DnaK [K04043]
- groEL (NJ69_13470): molecular chaperone GroEL [K04077; EC 5.6.1.7]
- NJ69_21405: RNA-binding protein Hfq [K03666]
- NJ69_17160: polyphosphate kinase [K22468; EC 2.7.4.34]
- NJ69_00380: poly(A) polymerase [K00970; EC 2.7.7.19]

This pathway is RNA degradation - Pseudomonas parafulva.
KEGG pathway ppv03018
Class: Genetic Information Processing > Folding, sorting and degradation

The correct processing, quality control and turnover of cellular RNA molecules are critical to many aspects in the expression of genetic information. In eukaryotes, two major pathways of mRNA decay exist and both pathways are initiated by poly(A) shortening of the mRNA. In the 5' to 3' pathway, this is followed by decapping which then permits the 5' to 3' exonucleolytic degradation of transcripts. In the 3' to 5' pathway, the exosome, a large multisubunit complex, plays a key role. The exosome exists in archaeal cells, too. In bacteria, endoribonuclease E, a key enzyme involved in RNA decay and processing, organizes a protein complex called degradosome. RNase E or R interacts with the phosphate-dependent exoribonuclease polynucleotide phosphorylase, DEAD-box helicases, and additional factors in the RNA-degrading complex.
